glycolysis pathway
Pan paniscus, Rat Genome Database Pathway Ontology annotations

The glycolytic pathway converts the six-carbon glucose to two three-carbon pyruvate molecules. The ten reactions of glycolysis can be subdivided into an energy-consuming 'stage I' and an energy-generating 'stage II'. The net energy yield is two molecules of ATP. Pyruvate can be further oxidized via the citrate cycle, converted to lactose under anaerobic conditions or back to glucose via gluconeogenesis.

Identifier: PW:0000640
Parent terms: is a glycolysis/gluconeogenesis pathway; is a glucose oxidation pathway
Evidence codes: ISO sequence orthology

Genes annotated directly (19):
- PKLR (pyruvate kinase L/R): ISO from SMPDB; ISO PMID:4273555
- PFKL (phosphofructokinase, liver type): ISO PMID:2931076
- HK1 (hexokinase 1): ISO PMID:4353083
- HK2 (hexokinase 2): ISO from SMPDB; ISO PMID:9540816
- ALDOB (aldolase, fructose-bisphosphate B): ISO PMID:5251864
- PFKP (phosphofructokinase, platelet): ISO PMID:2931076
- PFKFB3 (6-phosphofructo-2-kinase/fructose-2,6-biphosphatase 3): ISO PMID:15170386
- GCK (glucokinase): ISO PMID:4273555
- HK3 (hexokinase 3): ISO PMID:9540816
- PFKFB2 (6-phosphofructo-2-kinase/fructose-2,6-biphosphatase 2): ISO PMID:15170386
- PKM (pyruvate kinase M1/2): ISO PMID:4273555
- PGAM2 (phosphoglycerate mutase 2): ISO from SMPDB; ISO PMID:18092946
- PGK1 (phosphoglycerate kinase 1): ISO PMID:3091090
- PFKFB4 (6-phosphofructo-2-kinase/fructose-2,6-biphosphatase 4): ISO PMID:15170386
- PGAM1 (phosphoglycerate mutase 1): ISO from SMPDB; ISO PMID:18092946
- LOC100995352 (keratin-associated protein 10-2): ISO from SMPDB; ISO PMID:5251864
- PFKM (phosphofructokinase, muscle): ISO from SMPDB; ISO PMID:2931076
- PFKFB1 (6-phosphofructo-2-kinase/fructose-2,6-biphosphatase 1): ISO PMID:15170386
- ENO1 (enolase 1): ISO from SMPDB; ISO PMID:18560153

Genes annotated directly: ISO from SMPDB (8):
- GAPDH (glyceraldehyde-3-phosphate dehydrogenase)
- G6PC1 (glucose-6-phosphatase catalytic subunit 1)
- BPGM (bisphosphoglycerate mutase)
- GPI (glucose-6-phosphate isomerase)
- TPI1 (triosephosphate isomerase 1)
- SLC2A2 (solute carrier family 2 member 2)
- GALM (galactose mutarotase)
- PANK1 (pantothenate kinase 1)
